DNA damage response > DNA damage sensing and signalling > DNA damage checkpoint activation > ATR-ATRIP DNA damage sensor complex > kinase co-activator component ATRIP
Aegilops tauschii, MapMan bin assignment (PLAZA 5.0)

Identifier: 14.1.3.1.2
Parent bin: DNA damage response > DNA damage sensing and signalling > DNA damage checkpoint activation > ATR-ATRIP DNA damage sensor complex

Genes assigned to this bin (1):
- AET6Gv20217500
